Arginine biosynthesis - Chitinophaga pollutisoli
KEGG pathway cpol00220
Organism: Chitinophaga pollutisoli (Prokaryotes > Bacteria > Bacteroidota > Chitinophaga)
Derived from the reference map by orthology, which does not show that the pathway is active here.
Only part of this genome's gene assignments is listed here.
Class: Metabolism > Amino acid metabolism

Reactions:
  N-Acetyl-L-glutamate => N-Acetyl-L-glutamate 5-phosphate. ATP + N-Acetyl-L-glutamate <=> ADP + N-Acetyl-L-glutamate 5-phosphate (R02649, EC 2.7.2.8). Catalysed by acetylglutamate kinase: argB (WJU16_07430).
  N-Acetyl-L-glutamate 5-phosphate => N-Acetyl-L-glutamate 5-semialdehyde. N-Acetyl-L-glutamate 5-semialdehyde + Orthophosphate + NADP+ <=> N-Acetyl-L-glutamate 5-phosphate + NADPH + H+ (R03443, EC 1.2.1.38). Catalysed by N-acetyl-gamma-glutamyl-phosphate reductase: argC (WJU16_07445).
  N-(L-Arginino)succinate => L-Arginine + Fumarate. N-(L-Arginino)succinate <=> Fumarate + L-Arginine (R01086, EC 4.3.2.1). Catalysed by argininosuccinate lyase: argH (WJU16_07420).
  L-Glutamine => Carbamoyl phosphate. 2 ATP + L-Glutamine + HCO3- + H2O <=> 2 ADP + Orthophosphate + L-Glutamate + Carbamoyl phosphate (R00575, EC 6.3.5.5). Catalysed by carbamoyl-phosphate synthase large subunit: carB (WJU16_14405); carbamoyl-phosphate synthase small subunit: carA (WJU16_18545).
  L-Glutamine => Ammonia. L-Glutamine + H2O <=> L-Glutamate + Ammonia (R00256, EC 3.5.1.2, 6.3.5.5). Catalysed by carbamoyl-phosphate synthase large subunit: carB; carbamoyl-phosphate synthase small subunit: carA; phosphoribosylformylglycinamidine synthase subunit PurQ / glutaminase: purQ (WJU16_16175).
  2-Oxoglutarate => L-Glutamate. L-Aspartate + 2-Oxoglutarate <=> Oxaloacetate + L-Glutamate (R00355, EC 2.6.1.1). Catalysed by aspartate aminotransferase: WJU16_13180, WJU16_21300.
